PELI2: predicted functional interactions
Reactome functional interaction network. Organism: Homo sapiens.

- PELI2 has a predicted functional interaction (classifier score) with MAP3K7 (0.91).